# Carbon fixation in photosynthetic organisms - Saccharopolyspora erythraea
KEGG pathway sen00710
Organism: Saccharopolyspora erythraea (Prokaryotes > Bacteria > Actinomycetota > Saccharopolyspora)
Genes are placed on KEGG's reference pathway by orthology. The organism may not use every step.
Class: Metabolism > Energy metabolism

## Reductive pentose phosphate cycle (Calvin cycle) (module M00165, partly present)
1) CO2 + D-Ribulose 1,5-bisphosphate => 3-Phospho-D-glycerate. Reaction R00024. No gene is listed for this step.
2) 3-Phospho-D-glycerate => 3-Phospho-D-glyceroyl phosphate. ATP + 3-Phospho-D-glycerate <=> ADP + 3-Phospho-D-glyceroyl phosphate (R01512, EC 2.7.2.3). Catalysed by phosphoglycerate kinase: pgk (SACE_2144).
3) 3-Phospho-D-glyceroyl phosphate => D-Glyceraldehyde 3-phosphate. D-Glyceraldehyde 3-phosphate + Orthophosphate + NAD+ <=> 3-Phospho-D-glyceroyl phosphate + NADH + H+ (R01061, EC 1.2.1.12). Catalysed by glyceraldehyde 3-phosphate dehydrogenase (phosphorylating): gap (SACE_2143).
4) D-Glyceraldehyde 3-phosphate <=> Glycerone phosphate (R01015, EC 5.3.1.1). Catalysed by triosephosphate isomerase (TIM): tpiA (SACE_2145).
5) D-Glyceraldehyde 3-phosphate + Glycerone phosphate => D-Fructose 1,6-bisphosphate. D-Fructose 1,6-bisphosphate <=> Glycerone phosphate + D-Glyceraldehyde 3-phosphate (R01068, EC 4.1.2.13). Catalysed by fructose-bisphosphate aldolase, class II: agaY (SACE_6318), fba (SACE_7180).
6) D-Fructose 1,6-bisphosphate => D-Fructose 6-phosphate. D-Fructose 1,6-bisphosphate + H2O <=> D-Fructose 6-phosphate + Orthophosphate (R00762, EC 3.1.3.11). Catalysed by fructose-1,6-bisphosphatase II: glpX (SACE_0934).
7) D-Fructose 6-phosphate + D-Glyceraldehyde 3-phosphate <=> D-Erythrose 4-phosphate + D-Xylulose 5-phosphate (R01067, EC 2.2.1.1). Catalysed by transketolase: tkt (SACE_2160), SACE_5763, SACE_4350, tktA2 (SACE_3326), SACE_4351, SACE_5762.
8) D-Erythrose 4-phosphate + Glycerone phosphate => Sedoheptulose 1,7-bisphosphate. Sedoheptulose 1,7-bisphosphate <=> Glycerone phosphate + D-Erythrose 4-phosphate (R01829, EC 4.1.2.13). Catalysed by fructose-bisphosphate aldolase, class II: agaY, fba.
9) From the product of step 7: D-Erythrose 4-phosphate + D-Fructose 6-phosphate => Sedoheptulose 7-phosphate + D-Glyceraldehyde 3-phosphate. Sedoheptulose 7-phosphate + D-Glyceraldehyde 3-phosphate <=> D-Erythrose 4-phosphate + D-Fructose 6-phosphate (R08575, EC 2.2.1.2). Catalysed by transaldolase: tal (SACE_2159).
10) From the product of step 8: Sedoheptulose 1,7-bisphosphate => Sedoheptulose 7-phosphate. Reaction R01845. No gene is listed for this step.
11) Sedoheptulose 7-phosphate + D-Glyceraldehyde 3-phosphate <=> D-Ribose 5-phosphate + D-Xylulose 5-phosphate (R01641, EC 2.2.1.1). Catalysed by transketolase: tkt, SACE_5763, SACE_4350, tktA2, SACE_4351, SACE_5762.
12) D-Ribose 5-phosphate <=> D-Ribulose 5-phosphate (R01056, EC 5.3.1.6). Catalysed by ribose 5-phosphate isomerase B: rpi (SACE_1349), SACE_4764, SACE_5216.
13) From the product of step 11: D-Xylulose 5-phosphate => D-Ribulose 5-phosphate. D-Ribulose 5-phosphate <=> D-Xylulose 5-phosphate (R01529, EC 5.1.3.1). Catalysed by ribulose-phosphate 3-epimerase: rpe (SACE_2120).
14) D-Ribulose 5-phosphate => D-Ribulose 1,5-bisphosphate. Reaction R01523. No gene is listed for this step.

## Further reactions
- Oxaloacetate => (S)-Malate. (S)-Malate + NAD+ <=> Oxaloacetate + NADH + H+ (R00342, EC 1.1.1.37). Catalysed by malate dehydrogenase: mdh (SACE_3674).
